UDP-alpha-D-glucuronate biosynthesis in Gluconacetobacter liquefaciens

Class: Nucleotide-sugar biosynthesis. Proteins placed by automatic annotation (unreviewed entries).

Sub-pathway: UDP-alpha-D-glucuronate from UDP-alpha-D-glucose
Step 1 of 1: UDP-glucose 6-dehydrogenase (EC 1.1.1.22). Genes: C7453_103388 (A0A370G518)
  UDP-alpha-D-glucose + 2 NAD(+) + H2O = UDP-alpha-D-glucuronate + 2 NADH + 3 H(+) [RHEA:23596]
